# Vitamin B6 metabolism - Corynebacterium camporealensis
KEGG pathway ccj00750
Organism: Corynebacterium camporealensis (Prokaryotes > Bacteria > Actinomycetota > Corynebacterium)
Derived from the reference map by orthology, which does not show that the pathway is active here.
Class: Metabolism > Metabolism of cofactors and vitamins

Reactions
- 2-Oxo-3-hydroxy-4-phosphobutanoate <=> O-Phospho-4-hydroxy-L-threonine. O-Phospho-4-hydroxy-L-threonine + 2-Oxoglutarate <=> 2-Oxo-3-hydroxy-4-phosphobutanoate + L-Glutamate (R05085, EC 2.6.1.52). Catalysed by phosphoserine aminotransferase: serC (UL81_03550).
- D-Ribose 5-phosphate + D-Glyceraldehyde 3-phosphate + L-Glutamine => Pyridoxal phosphate. D-Ribose 5-phosphate + D-Glyceraldehyde 3-phosphate + L-Glutamine <=> Pyridoxal phosphate + L-Glutamate + 3 H2O + Orthophosphate (R10089, EC 4.3.3.6). Catalysed by pyridoxal 5'-phosphate synthase pdxS subunit: pdxS (UL81_10705); pyridoxal 5'-phosphate synthase pdxT subunit: UL81_10700.
- O-Phospho-4-hydroxy-L-threonine => 4-Hydroxy-L-threonine. O-Phospho-4-hydroxy-L-threonine + H2O <=> 4-Hydroxy-L-threonine + Orthophosphate (R05086, EC 4.2.3.1). Catalysed by threonine synthase: thrC (UL81_08195).
- Pyridoxal => Pyridoxal phosphate. ATP + Pyridoxal <=> ADP + Pyridoxal phosphate (R00174, EC 2.7.1.35). Catalysed by pyridoxine kinase: UL81_08500, UL81_08505.
- Pyridoxine => Pyridoxine phosphate. ATP + Pyridoxine <=> ADP + Pyridoxine phosphate (R01909, EC 2.7.1.35). Catalysed by pyridoxine kinase: UL81_08500, UL81_08505.
- Pyridoxamine => Pyridoxamine phosphate. ATP + Pyridoxamine <=> ADP + Pyridoxamine phosphate (R02493, EC 2.7.1.35). Catalysed by pyridoxine kinase: UL81_08500, UL81_08505.

Modules complete in this genome
- Pyridoxal phosphate biosynthesis, R5P + glyceraldehyde-3P + glutamine => pyridoxal-P (M00916)
